A KEGG organism pathway
Organism: Pediococcus claussenii (Prokaryotes > Bacteria > Bacilli > Pediococcus)
The steps and any description are KEGG's general ones. This genome's genes are matched to them by orthology.

Genes
* mfd (PECL_266): transcription-repair coupling factor [K03723; EC 5.6.2.4]
* uvrA (PECL_540): excinuclease ABC subunit A [K03701]
* uvrB (PECL_539): excinuclease ABC subunit B [K03702]
* uvrC (PECL_859): excinuclease ABC subunit C [K03703]
* PECL_79: uvrD/REP helicase family protein [K03657; EC 5.6.2.4]
* pcrA (PECL_1268): ATP-dependent DNA helicase PcrA [K03657; EC 5.6.2.4]
* PECL_1360: DNA helicase [K03657; EC 5.6.2.4]
* polA (PECL_1142): DNA polymerase I [K02335; EC 2.7.7.7]
* ligA (PECL_426): DNA ligase, NAD-dependent [K01972; EC 6.5.1.2]
* PECL_1682: DEAD/DEAH box helicase family protein [K10844; EC 5.6.2.3]

Name of this pathway: Nucleotide excision repair - Pediococcus claussenii
KEGG pathway pce03420
Class: Genetic Information Processing > Replication and repair

Nucleotide excision repair (NER) is a mechanism to recognize and repair bulky DNA damage caused by compounds, environmental carcinogens, and exposure to UV-light. In humans hereditary defects in the NER pathway are linked to at least three diseases: xeroderma pigmentosum (XP), Cockayne syndrome (CS), and trichothiodystrophy (TTD). The repair of damaged DNA involves at least 30 polypeptides within two different sub-pathways of NER known as transcription-coupled repair (TCR-NER) and global genome repair (GGR-NER). TCR refers to the expedited repair of lesions located in the actively transcribed strand of genes by RNA polymerase II (RNAP II). In GGR-NER the first step of damage recognition involves XPC-hHR23B complex together with XPE complex (in prokaryotes, uvrAB complex). The following steps of GGR-NER and TCR-NER are similar.
